# Cell cycle organisation > organellar DNA replication > RNA primer removal > plastidial RNA exonuclease

Organism: Setaria viridis
Source: MapMan bin assignment (PLAZA 5.0)

Genes assigned to this bin (1):
- LOC117854592 (uncharacterized LOC117854592)

Identifier: 13.5.6.1
Parent bin: Cell cycle organisation > organellar DNA replication > RNA primer removal
